Pathway: Citrate cycle (TCA cycle) - Swingsia samuiensis
KEGG pathway ssam00020
Organism: Swingsia samuiensis (Prokaryotes > Bacteria > Alphaproteobacteria > Swingsia)
Derived from the reference map by orthology, which does not show that the pathway is active here.
Class: Metabolism > Carbohydrate metabolism

The citrate cycle (TCA cycle, Krebs cycle) is an important aerobic pathway for the final steps of the oxidation of carbohydrates and fatty acids. The cycle starts with acetyl-CoA, the activated form of acetate, derived from glycolysis and pyruvate oxidation for carbohydrates and from beta oxidation of fatty acids. The two-carbon acetyl group in acetyl-CoA is transferred to the four-carbon compound of oxaloacetate to form the six-carbon compound of citrate. In a series of reactions two carbons in citrate are oxidized to CO2 and the reaction pathway supplies NADH for use in the oxidative phosphorylation and other metabolic processes. The pathway also supplies important precursor metabolites including 2-oxoglutarate. At the end of the cycle the remaining four-carbon part is transformed back to oxaloacetate. According to the genome sequence data, many organisms seem to lack genes for the full cycle, but contain genes for specific segments.

Citrate cycle, first carbon oxidation, oxaloacetate => 2-oxoglutarate (module M00010, complete in this genome)
1) Oxaloacetate + Acetyl-CoA <=> Citrate. Citrate + CoA <=> Acetyl-CoA + H2O + Oxaloacetate (R00351, EC 2.3.3.1). Catalysed by citrate synthase: E3D00_08910.
2) Citrate <=> Isocitrate. Citrate <=> cis-Aconitate + H2O (R01325, EC 4.2.1.3). Catalysed by aconitate hydratase: acnA (E3D00_03180). Then: Isocitrate <=> cis-Aconitate + H2O (R01900, EC 4.2.1.3). Catalysed by aconitate hydratase: acnA. Alternatively: Citrate <=> Isocitrate (R01324, EC 4.2.1.3). Catalysed by aconitate hydratase: acnA.
3) Isocitrate <=> 2-Oxoglutarate. Isocitrate + NAD+ <=> 2-Oxoglutarate + CO2 + NADH + H+ (R00709, EC 1.1.1.41). Catalysed by isocitrate dehydrogenase (NAD+): E3D00_03175.

Pyruvate oxidation, pyruvate => acetyl-CoA (module M00307, complete in this genome)
1) Pyruvate + Thiamin diphosphate => 2-(alpha-Hydroxyethyl)thiamine diphosphate. Pyruvate + Thiamin diphosphate <=> 2-(alpha-Hydroxyethyl)thiamine diphosphate + CO2 (R00014, EC 1.2.4.1). Catalysed by pyruvate dehydrogenase E1 component subunit alpha: pdhA (E3D00_09810); pyruvate dehydrogenase E1 component subunit beta: E3D00_09815.
2) 2-(alpha-Hydroxyethyl)thiamine diphosphate + Enzyme N6-(lipoyl)lysine <=> [Dihydrolipoyllysine-residue acetyltransferase] S-acetyldihydrolipoyllysine + Thiamin diphosphate (R03270, EC 1.2.4.1). Catalysed by pyruvate dehydrogenase E1 component subunit alpha: pdhA; pyruvate dehydrogenase E1 component subunit beta: E3D00_09815.
3) [Dihydrolipoyllysine-residue acetyltransferase] S-acetyldihydrolipoyllysine <=> Acetyl-CoA + Enzyme N6-(dihydrolipoyl)lysine. Acetyl-CoA + Enzyme N6-(dihydrolipoyl)lysine <=> CoA + [Dihydrolipoyllysine-residue acetyltransferase] S-acetyldihydrolipoyllysine (R02569, EC 2.3.1.12). Catalysed by pyruvate dehydrogenase E2 component (dihydrolipoyllysine-residue acetyltransferase): E3D00_09820.
  Alternative to steps 1-3: Pyruvate => Acetyl-CoA. Pyruvate + CoA + NAD+ <=> Acetyl-CoA + CO2 + NADH + H+ (R00209, EC 1.2.1.104). Catalysed by pyruvate dehydrogenase E1 component subunit alpha: pdhA; pyruvate dehydrogenase E1 component subunit beta: E3D00_09815; dihydrolipoyl dehydrogenase: lpdA (E3D00_09825); pyruvate dehydrogenase E2 component (dihydrolipoyllysine-residue acetyltransferase): E3D00_09820.
4) Enzyme N6-(dihydrolipoyl)lysine <=> Enzyme N6-(lipoyl)lysine. Enzyme N6-(dihydrolipoyl)lysine + NAD+ <=> Enzyme N6-(lipoyl)lysine + NADH + H+ (R07618, EC 1.8.1.4). Catalysed by dihydrolipoyl dehydrogenase: lpdA.

Citrate cycle (TCA cycle, Krebs cycle) (module M00009, partly present)
1) Acetyl-CoA + Oxaloacetate <=> Citrate. Reaction R00351 (E3D00_08910), as in step 1 of module M00010.
2) Citrate <=> Isocitrate. Reaction R01325 (acnA), as in step 2 of module M00010. Then: Reaction R01900 (acnA), as in step 2 of module M00010. Alternatively: Reaction R01324 (acnA), as in step 2 of module M00010.
3) Isocitrate <=> 2-Oxoglutarate. Reaction R00709 (E3D00_03175), as in step 3 of module M00010.
4) 2-Oxoglutarate + Enzyme N6-(lipoyl)lysine => [Dihydrolipoyllysine-residue succinyltransferase] S-succinyldihydrolipoyllysine. 2-Oxoglutarate + Thiamin diphosphate <=> 3-Carboxy-1-hydroxypropyl-ThPP + CO2 (R00621, EC 1.2.4.2). Catalysed by 2-oxoglutarate dehydrogenase E1 component: E3D00_05070. Then: 3-Carboxy-1-hydroxypropyl-ThPP + Enzyme N6-(lipoyl)lysine <=> [Dihydrolipoyllysine-residue succinyltransferase] S-succinyldihydrolipoyllysine + Thiamin diphosphate (R03316, EC 1.2.4.2). Catalysed by 2-oxoglutarate dehydrogenase E1 component: E3D00_05070. Alternatively: 2-Oxoglutarate + Enzyme N6-(lipoyl)lysine <=> [Dihydrolipoyllysine-residue succinyltransferase] S-succinyldihydrolipoyllysine + CO2 (R01700, EC 1.2.4.2). Catalysed by 2-oxoglutarate dehydrogenase E1 component: E3D00_05070.
5) [Dihydrolipoyllysine-residue succinyltransferase] S-succinyldihydrolipoyllysine <=> Succinyl-CoA + Enzyme N6-(dihydrolipoyl)lysine. Succinyl-CoA + Enzyme N6-(dihydrolipoyl)lysine <=> CoA + [Dihydrolipoyllysine-residue succinyltransferase] S-succinyldihydrolipoyllysine (R02570, EC 2.3.1.61). Catalysed by 2-oxoglutarate dehydrogenase E2 component (dihydrolipoamide succinyltransferase): sucB (E3D00_04535).
6) Enzyme N6-(dihydrolipoyl)lysine <=> Enzyme N6-(lipoyl)lysine. Reaction R07618 (lpdA), as in step 4 of module M00307.
7) Succinyl-CoA <=> Succinate. Reaction R00405 or R00432 or R00727 or R10343. No gene is listed for this step.
8) Succinate <=> Fumarate. Reaction R02164. No gene is listed for this step.
9) Fumarate <=> (S)-Malate. (S)-Malate <=> Fumarate + H2O (R01082, EC 4.2.1.2). Catalysed by fumarate hydratase, class II: E3D00_06540.
10) (S)-Malate => Oxaloacetate. Reaction R00342 or R00361. No gene is listed for this step.

Modules complete in this genome
  Citrate cycle, first carbon oxidation, oxaloacetate => 2-oxoglutarate (M00010)
  Pyruvate oxidation, pyruvate => acetyl-CoA (M00307)
